Glycolate biosynthesis in Chitinasiproducens palmae

Class: Organic acid metabolism. Proteins placed by automatic annotation (unreviewed entries).

Sub-pathway: glycolate from 2-phosphoglycolate
Step 1 of 1: phosphoglycolate phosphatase (EC 3.1.3.18). Genes: SAMN05216551_111198 (A0A1H2PTJ8)
  2-phosphoglycolate + H2O = glycolate + phosphate [RHEA:14369]
